Organism: Pararhodospirillum oryzae. Proteins placed by automatic annotation (unreviewed entries).

Member: apolipoprotein N-acyltransferase (EC 2.3.1.269). Genes: lnt (ROR02_15090, A0A512H7H1)
  N-terminal S-1,2-diacyl-sn-glyceryl-L-cysteinyl-[lipoprotein] + a glycerophospholipid = N-acyl-S-1,2-diacyl-sn-glyceryl-L-cysteinyl-[lipoprotein] + a 2-acyl-sn-glycero-3-phospholipid + H(+) [RHEA:48228]

Pathway: lipoprotein biosynthesis (N-acyl transfer) (protein modification) in Pararhodospirillum oryzae.
